# Vesicle trafficking > retrograde trafficking > Coat protein I (COPI) coatomer machinery > coat protein recruiting > ARF-GTPase guanyl-nucleotide exchange > ARF-GEF factor (BIG)

Organism: Solanum lycopersicum
Source: MapMan bin assignment (MapMan store resource 539)

Genes assigned to this bin (3):
- LOC101256162 (brefeldin A-inhibited guanine nucleotide-exchange protein 5)
- LOC101254941 (brefeldin A-inhibited guanine nucleotide-exchange protein 2-like)
- Solyc01g112350

Identifier: 22.2.1.2.2.2
Parent bin: Vesicle trafficking > retrograde trafficking > Coat protein I (COPI) coatomer machinery > coat protein recruiting > ARF-GTPase guanyl-nucleotide exchange
